cytokinin-O-glucosides biosynthesis

Organism: Zea mays
Source: CornCyc table of 20230103 (computationally predicted pathway/genome database)

Reaction steps:
1. UDP-α-D-glucose + dihydrozeatin-9-N-glucoside => H+ + dihydrozeatin-9-N-glucoside-O-glucoside + UDP (EC 2.4.1; RXN-4737)
   no enzyme is linked to this step in the database
2. UDP-α-D-glucose + cis-zeatin => cis-zeatin-O-glucoside + H+ + UDP (EC 2.4.1.215; RXN-4735)
   enzyme: UDP-glucose:cis-zeatin O-β-D-glucosyltransferase, encoded by Zm00001eb047200, Zm00001eb074330, Zm00001eb074370, Zm00001eb077990, Zm00001eb085770, Zm00001eb086960, Zm00001eb110790, Zm00001eb113190, Zm00001eb122610, Zm00001eb122620, Zm00001eb122630, Zm00001eb170440, Zm00001eb170510, Zm00001eb238120, Zm00001eb240450, Zm00001eb240460, Zm00001eb240490, Zm00001eb240500, Zm00001eb240510, Zm00001eb240550, Zm00001eb240560, Zm00001eb240580, Zm00001eb240590, Zm00001eb279510, Zm00001eb283060, Zm00001eb294040, czog2 (CISZOG2), Zm00001eb373320, Zm00001eb400370, Zm00001eb426900, czog1 (CISZOG1)
3. UDP-α-D-glucose + dihydrozeatin => H+ + dihydrozeatin-O-glucoside + UDP (EC 2.4.1; RXN-4726)
   no enzyme is linked to this step in the database
4. UDP-α-D-glucose + trans-zeatin => H+ + trans-zeatin-O-glucoside + UDP (EC 2.4.1.203; RXN-4723)
   enzyme: UDP-glucose:trans-zeatin O-β-D-glucosyltransferase, encoded by Zm00001eb047200, Zm00001eb113190, Zm00001eb122610, Zm00001eb122620, Zm00001eb122630, Zm00001eb170440, Zm00001eb170510, Zm00001eb238120, Zm00001eb240450, Zm00001eb240460, Zm00001eb240490, Zm00001eb240500, Zm00001eb240510, Zm00001eb240550, Zm00001eb240560, Zm00001eb240580, Zm00001eb240590, Zm00001eb279510, Zm00001eb283060, Zm00001eb373320, Zm00001eb400370, Zm00001eb426900

Genes (31): Zm00001eb047200, Zm00001eb074330, Zm00001eb074370, Zm00001eb077990, Zm00001eb085770, Zm00001eb086960, Zm00001eb110790, Zm00001eb113190, Zm00001eb122610, Zm00001eb122620, Zm00001eb122630, Zm00001eb170440, Zm00001eb170510, Zm00001eb238120, Zm00001eb240450, Zm00001eb240460, Zm00001eb240490, Zm00001eb240500, Zm00001eb240510, Zm00001eb240550, Zm00001eb240560, Zm00001eb240580, Zm00001eb240590, Zm00001eb279510, Zm00001eb283060, Zm00001eb294040, czog2, Zm00001eb373320, Zm00001eb400370, Zm00001eb426900, czog1

Identifier: PWY-2902
Pathway class: Cytokinin Biosynthesis; Metabolic Clusters
Linked pathways: dihydrozeatin-9-N-glucoside -> cytokinins 9-N-glucoside biosynthesis; trans-zeatin -> trans-zeatin biosynthesis; cis-zeatin -> cis-zeatin biosynthesis
Evidence in the reference record: experimental
References: PMID 15342621

Summary (from the reference record of this pathway):
Glucosylation of cytokinins is a well recognized modification that is thought to play an important role in hormonal homeostasis. Several types of cytokinins conjugation exist which render cytokinins inactive: O-xylosylation, O-glucosylation, and N-glucosylation. Zeatin-O-glucoside occurs in all plants examined and is thought to be important in transport, storage, and protection against zeatin oxidases [PMID 4214594]. These suggested role are supported by the findings that O-glucosylation is reversible (these conjugates can be converted back into active cytokinins by β-glucosidases [PMID 8235622]), and the O-glucosides are resistant to cleavage of the N6-side chain by cytokinin oxidases [PMID 12721786]. To date a number of genes encoding UDP-O-glucosyltransferases have been characterized in several plants. The genetic manipulation leading to controlled expression of those enzymes should allow a more precise assessment of the function of O-glucosylated cytokinins in regulating growth and development [PMID 9874810].
